Type II secretion/Type IV pili in Globicatella sanguinis UMB0514

Genome GCF_002847845.2 (Bacilli); 4 of 27 orthologous groups present.

- GspE, Type II secretion system/type IV pilus assembly ATPase GspE/PulE/PilB (COG2804): CYJ72_RS08510 (WP_101813215.1, 336 aa)
- GspF, Type II secretion system/type IV pilus membrane platform protein GspF/PulF/PilC (COG1459): CYJ72_RS08515 (WP_101813216.1, 358 aa)
- GspO, Type II secretion system/type IV prepilin peptidase GspO/PulO/PilD (COG1989): CYJ72_RS06500 (WP_066126038.1, 221 aa)
- GspO, Type II secretion system/type IV prepilin peptidase GspO/PulO/PilD (COG2165): CYJ72_RS08530 (WP_066125921.1, 110 aa)
Not found in this genome: EpsS (COG6003), FimT (COG4970), GspC (COG3031), GspD (COG1450), GspL (COG4972), GspM (COG3166), GspN (COG6001), GspS (COG6002), ComE (COG4796), PulJ (COG4795), PilO (COG3167), FimV (COG3170), PilA (COG4969), PilE (COG4968), PilF (COG3063), PilJ (COG6004), PilT (COG2805), PilV (COG4967), PilW (COG4966), PilX (COG4726), PilY1 (COG3419), PilX2 (COG6006), PilY2 (COG6005)
